One subsystem of EMBL GEMs Geodermatophilus ruber DSM 45317, a genome-scale metabolic model of Geodermatophilus ruber DSM 45317: 3 reactions and 3 genes.
The model file names no subsystems; reactions are grouped by the subsystem or pathway that their identifiers have in BiGG, VMH, KEGG or MetaCyc, so a group may be only a fragment of its pathway.

reaction | equation | compartment | EC | gene rule | PMID
Adenylate kinase (Inorganic triphosphate) | AMP + Inorganic triphosphate <=> ADP + Diphosphate | cytosol | 2.7.4.3 | WP_091319601.1 | -
CTP synthase  NH3 | ATP + Ammonium + UTP => ADP + CTP + 2 H+ + Phosphate | cytosol | 6.3.4.2 | WP_091322681.1 | -
5-Methylcytosine aminohydrolase | H+ + H2O + 5-Methylcytosine <=> Ammonium + Thymine | cytosol | 3.5.4.1 | WP_091323602.1 | -

Subsystem: Nucleotide Metabolism